A KEGG organism pathway
Organism: Sulfurifustis variabilis (Prokaryotes > Bacteria > other Gammaproteobacteria > Sulfurifustis)
The steps and any description are KEGG's general ones. This genome's genes are matched to them by orthology.

Reaction sequence 1 (genes listed for only part of it):
1. Pyruvate + Thiamin diphosphate => 2-(alpha-Hydroxyethyl)thiamine diphosphate. Pyruvate + Thiamin diphosphate <=> 2-(alpha-Hydroxyethyl)thiamine diphosphate + CO2 (R00014, EC 1.2.4.1). Catalysed by pyruvate dehydrogenase E1 component subunit alpha: SVA_2881; pyruvate dehydrogenase E1 component subunit beta: SVA_2880.
2. 2-(alpha-Hydroxyethyl)thiamine diphosphate + Enzyme N6-(lipoyl)lysine <=> [Dihydrolipoyllysine-residue acetyltransferase] S-acetyldihydrolipoyllysine + Thiamin diphosphate (R03270, EC 1.2.4.1). Catalysed by pyruvate dehydrogenase E1 component subunit alpha: SVA_2881; pyruvate dehydrogenase E1 component subunit beta: SVA_2880.
3. [Dihydrolipoyllysine-residue acetyltransferase] S-acetyldihydrolipoyllysine <=> Acetyl-CoA + Enzyme N6-(dihydrolipoyl)lysine. Reaction R02569. No gene is listed for this step.
  Alternative to steps 1-3: Pyruvate => Acetyl-CoA. Pyruvate + CoA + NAD+ <=> Acetyl-CoA + CO2 + NADH + H+ (R00209, EC 1.2.1.104). Catalysed by pyruvate dehydrogenase E1 component subunit alpha: SVA_2881; pyruvate dehydrogenase E1 component subunit beta: SVA_2880; dihydrolipoyl dehydrogenase: SVA_0034, SVA_2879. Alternatively: 2 Reduced ferredoxin + Acetyl-CoA + CO2 + 2 H+ <=> 2 Oxidized ferredoxin + Pyruvate + CoA (R01196, EC 1.2.7.1). Catalysed by pyruvate ferredoxin oxidoreductase alpha subunit: SVA_3226; pyruvate ferredoxin oxidoreductase beta subunit: SVA_0233, SVA_3225; pyruvate ferredoxin oxidoreductase gamma subunit: SVA_3227; pyruvate-ferredoxin/flavodoxin oxidoreductase: SVA_0234. Alternatively: Pyruvate + CoA + Oxidized flavodoxin <=> Acetyl-CoA + CO2 + Reduced flavodoxin (R10866, EC 1.2.8.1). Catalysed by pyruvate-ferredoxin/flavodoxin oxidoreductase: SVA_0234.
4. Enzyme N6-(dihydrolipoyl)lysine <=> Enzyme N6-(lipoyl)lysine. Enzyme N6-(dihydrolipoyl)lysine + NAD+ <=> Enzyme N6-(lipoyl)lysine + NADH + H+ (R07618, EC 1.8.1.4). Catalysed by dihydrolipoyl dehydrogenase: SVA_0034, SVA_2879.

Reaction sequence 2:
1. (S)-Malate <=> Pyruvate + CO2. (S)-Malate + NADP+ <=> Pyruvate + CO2 + NADPH + H+ (R00216, EC 1.1.1.40). Catalysed by malate dehydrogenase (oxaloacetate-decarboxylating)(NADP+): SVA_3851.
2. Pyruvate <=> Phosphoenolpyruvate. ATP + Pyruvate + Orthophosphate <=> AMP + Phosphoenolpyruvate + Diphosphate (R00206, EC 2.7.9.1). Catalysed by pyruvate, orthophosphate dikinase: SVA_0825.

Further reactions:
  Acetyl phosphate <=> Acetate. ATP + Acetate <=> ADP + Acetyl phosphate (R00315, EC 2.7.2.1). Catalysed by acetate kinase: SVA_0820.
  Oxaloacetate <=> (S)-Malate. (S)-Malate + NAD+ <=> Oxaloacetate + NADH + H+ (R00342, EC 1.1.1.37). Catalysed by malate dehydrogenase: SVA_3852.
  Pyruvate <=> Phosphoenolpyruvate. ATP + Pyruvate + H2O <=> AMP + Phosphoenolpyruvate + Orthophosphate (R00199, EC 2.7.9.2). Catalysed by pyruvate, water dikinase: SVA_3685.
  Phosphoenolpyruvate => Pyruvate. ATP + Pyruvate <=> ADP + Phosphoenolpyruvate (R00200, EC 2.7.1.40). Catalysed by pyruvate kinase: SVA_3482.
  Acetyl phosphate => Acetate. Acetyl phosphate + H2O <=> Acetate + Orthophosphate (R00317, EC 3.6.1.7). Catalysed by acylphosphatase: SVA_2488.
  Acetate <=> Acetyl adenylate. ATP + Acetate <=> Diphosphate + Acetyl adenylate (R00316, EC 6.2.1.1). Catalysed by acetyl-CoA synthetase: SVA_0649.
  Acetyl adenylate <=> Acetyl-CoA. Acetyl adenylate + CoA <=> AMP + Acetyl-CoA (R00236, EC 6.2.1.1). Catalysed by acetyl-CoA synthetase: SVA_0649.
  Acetyl-CoA => Acetoacetyl-CoA. 2 Acetyl-CoA <=> CoA + Acetoacetyl-CoA (R00238, EC 2.3.1.9). Catalysed by acetyl-CoA C-acetyltransferase: SVA_3857.
  Acetyl-CoA => (S)-Malate. (S)-Malate + CoA <=> Acetyl-CoA + H2O + Glyoxylate (R00472, EC 2.3.3.9). Catalysed by malate synthase: SVA_3394.
  Pyruvate => Oxaloacetate. ATP + Pyruvate + HCO3- <=> ADP + Orthophosphate + Oxaloacetate (R00344, EC 6.4.1.1). Catalysed by pyruvate carboxylase subunit A: SVA_1884; pyruvate carboxylase subunit B: SVA_1885.
  Acetyl-CoA => Malonyl-CoA. ATP + Acetyl-CoA + HCO3- <=> ADP + Orthophosphate + Malonyl-CoA (R00742, EC 6.4.1.2). Catalysed by acetyl-CoA carboxylase, biotin carboxylase subunit: SVA_3827; acetyl-CoA carboxylase carboxyl transferase subunit alpha: SVA_1644; acetyl-CoA carboxylase carboxyl transferase subunit beta: SVA_0721; acetyl-CoA carboxylase biotin carboxyl carrier protein: SVA_3826.
  Acetyl-CoA => alpha-Isopropylmalate. alpha-Isopropylmalate + CoA <=> Acetyl-CoA + 3-Methyl-2-oxobutanoic acid + H2O (R01213, EC 2.3.3.13). Catalysed by 2-isopropylmalate synthase: SVA_0738.
  Oxaloacetate <=> Phosphoenolpyruvate. ATP + Oxaloacetate <=> ADP + Phosphoenolpyruvate + CO2 (R00341, EC 4.1.1.49). Catalysed by phosphoenolpyruvate carboxykinase (ATP): SVA_1020.
  Phosphoenolpyruvate => Pyruvate. Nucleoside triphosphate + Pyruvate <=> NDP + Phosphoenolpyruvate (R02320, EC 2.7.1.40). Catalysed by pyruvate kinase: SVA_3482.
  (S)-Malate <=> Fumarate. (S)-Malate <=> Fumarate + H2O (R01082, EC 4.2.1.2). Catalysed by fumarate hydratase subunit alpha: SVA_1857; fumarate hydratase, class II: SVA_2493.
  Fumarate => Succinate. Quinone + Succinate <=> Hydroquinone + Fumarate (R02164, EC 1.3.5.1). Catalysed by succinate dehydrogenase flavoprotein subunit: SVA_1859; succinate dehydrogenase iron-sulfur subunit: SVA_1850; succinate dehydrogenase subunit C: SVA_1851; succinate dehydrogenase subunit D: SVA_1852.
  (R)-S-Lactoylglutathione => (R)-Lactate. (R)-S-Lactoylglutathione + H2O <=> Glutathione + (R)-Lactate (R01736, EC 3.1.2.6). Catalysed by hydroxyacylglutathione hydrolase: SVA_1318.
  (R)-S-Lactoylglutathione <=> Methylglyoxal. (R)-S-Lactoylglutathione <=> Glutathione + Methylglyoxal (R02530, EC 4.4.1.5). Catalysed by lactoylglutathione lyase: SVA_2772.

Other genes on the map:
  SVA_3386: 2-hydroxyacid dehydrogenase [K00090; EC 1.1.1.79, 1.1.1.81, 1.1.1.215]

Compounds on the reference map, across all species:
Pyruvate; Acetyl-CoA; Acetate; Oxaloacetate; Succinate; Formate; Thiamin diphosphate; Phosphoenolpyruvate; Malonyl-CoA; Acetaldehyde; Fumarate; (S)-Malate; (S)-Lactate; Acetyl phosphate; (R)-Lactate; Acetoacetyl-CoA; (S)-Lactaldehyde; Ethanol; Methylglyoxal; (R)-Lactaldehyde; (R)-2-Hydroxybutane-1,2,4-tricarboxylate; (R)-2-Ethylmalate; alpha-Isopropylmalate; Acetylenedicarboxylate; (R)-S-Lactoylglutathione; 2-Hydroxyethylenedicarboxylate; 2-(alpha-Hydroxyethyl)thiamine diphosphate; Acetyl adenylate; 2-Propylmalate; Enzyme N6-(lipoyl)lysine; Enzyme N6-(dihydrolipoyl)lysine; [Dihydrolipoyllysine-residue acetyltransferase] S-acetyldihydrolipoyllysine

This pathway is Pyruvate metabolism - Sulfurifustis variabilis.
KEGG pathway sva00620
Class: Metabolism > Carbohydrate metabolism

Modules complete in this genome:
  Pyruvate oxidation, pyruvate => acetyl-CoA (M00307)
  CAM (Crassulacean acid metabolism), light (M00169)

Related pathways:
  Glycolysis / Gluconeogenesis; Citrate cycle (TCA cycle); Fatty acid biosynthesis; Alanine, aspartate and glutamate metabolism; Glycine, serine and threonine metabolism; Valine, leucine and isoleucine biosynthesis; Lysine biosynthesis; Glyoxylate and dicarboxylate metabolism; Propanoate metabolism; Butanoate metabolism; Nicotinate and nicotinamide metabolism
